Pathway: Folate biosynthesis - Dolichospermum heterosporum
KEGG pathway dht00790
Organism: Dolichospermum heterosporum (Prokaryotes > Bacteria > Cyanobacteriota > Dolichospermum)
Derived from the reference map by orthology, which does not show that the pathway is active here.
Only part of this genome's gene assignments is listed here.
Class: Metabolism > Metabolism of cofactors and vitamins

PreQ1 biosynthesis, GTP => 7-Aminomethyl-7-deazaguanine (module M00988, complete in this genome):
Step 1: GTP => Formamidopyrimidine nucleoside triphosphate. GTP + H2O <=> Formamidopyrimidine nucleoside triphosphate (R00428, EC 3.5.4.16). Catalysed by GTP cyclohydrolase IA: folE (NG743_12615), folE (NG743_14510).
Step 2: Formamidopyrimidine nucleoside triphosphate => 2,5-Diaminopyrimidine nucleoside triphosphate. Formamidopyrimidine nucleoside triphosphate + H2O <=> 2,5-Diaminopyrimidine nucleoside triphosphate + Formate (R05046, EC 3.5.4.16). Catalysed by GTP cyclohydrolase IA: folE.
Step 3: 2,5-Diaminopyrimidine nucleoside triphosphate <=> 2,5-Diamino-6-(5'-triphosphoryl-3',4'-trihydroxy-2'-oxopentyl)-amino-4-oxopyrimidine (R05048, EC 3.5.4.16). Catalysed by GTP cyclohydrolase IA: folE.
Step 4: 2,5-Diamino-6-(5'-triphosphoryl-3',4'-trihydroxy-2'-oxopentyl)-amino-4-oxopyrimidine => 7,8-Dihydroneopterin 3'-triphosphate. 7,8-Dihydroneopterin 3'-triphosphate + H2O <=> 2,5-Diamino-6-(5'-triphosphoryl-3',4'-trihydroxy-2'-oxopentyl)-amino-4-oxopyrimidine (R04639, EC 3.5.4.16). Catalysed by GTP cyclohydrolase IA: folE.
Step 5: 7,8-Dihydroneopterin 3'-triphosphate => 6-Carboxy-5,6,7,8-tetrahydropterin. Reaction R09959.
Step 6: 6-Carboxy-5,6,7,8-tetrahydropterin => 7-Carboxy-7-carbaguanine. 6-Carboxy-5,6,7,8-tetrahydropterin <=> 7-Carboxy-7-carbaguanine + Ammonia (R10002, EC 4.3.99.3). Catalysed by 7-carboxy-7-deazaguanine synthase: NG743_15315.
Step 7: 7-Carboxy-7-carbaguanine => 7-Cyano-7-carbaguanine. 2 ATP + Ammonia + 7-Carboxy-7-carbaguanine <=> 2 AMP + 2 Diphosphate + 7-Cyano-7-carbaguanine (R09978, EC 6.3.4.20). Catalysed by 7-cyano-7-deazaguanine synthase: queC (NG743_24610).
Step 8: 7-Cyano-7-carbaguanine => 7-Aminomethyl-7-carbaguanine. 7-Aminomethyl-7-carbaguanine + 2 NADP+ <=> 7-Cyano-7-carbaguanine + 2 NADPH + 2 H+ (R07605, EC 1.7.1.13). Catalysed by 7-cyano-7-deazaguanine reductase: queF (NG743_08465).

Tetrahydrofolate biosynthesis, GTP => THF (module M00126, partly present):
Step 1: GTP => Formamidopyrimidine nucleoside triphosphate. Reaction R00428 (folE), as in step 1 of module M00988.
Step 2: Formamidopyrimidine nucleoside triphosphate => 2,5-Diaminopyrimidine nucleoside triphosphate. Reaction R05046 (folE), as in step 2 of module M00988.
Step 3: 2,5-Diaminopyrimidine nucleoside triphosphate => 2,5-Diamino-6-(5'-triphosphoryl-3',4'-trihydroxy-2'-oxopentyl)-amino-4-oxopyrimidine. Reaction R05048 (folE), as in step 3 of module M00988.
Step 4: 2,5-Diamino-6-(5'-triphosphoryl-3',4'-trihydroxy-2'-oxopentyl)-amino-4-oxopyrimidine => 7,8-Dihydroneopterin 3'-triphosphate. Reaction R04639 (folE), as in step 4 of module M00988.
Step 5: 7,8-Dihydroneopterin 3'-triphosphate => Dihydroneopterin phosphate. Reaction R04638.
Step 6: Dihydroneopterin phosphate => 7,8-Dihydroneopterin. Reaction R04621.
Alternative to steps 5-6: 7,8-Dihydroneopterin 3'-triphosphate => 7,8-Dihydroneopterin. 7,8-Dihydroneopterin 3'-triphosphate + 3 H2O <=> 7,8-Dihydroneopterin + 3 Orthophosphate (R04620, EC 3.1.3.1). Catalysed by alkaline phosphatase: NG743_00730.
Step 7: 7,8-Dihydroneopterin => 6-(Hydroxymethyl)-7,8-dihydropterin. 7,8-Dihydroneopterin <=> Glycolaldehyde + 6-(Hydroxymethyl)-7,8-dihydropterin (R03504, EC 4.1.2.25). Catalysed by 7,8-dihydroneopterin aldolase/epimerase/oxygenase: folB (NG743_07205).
Step 8: 6-(Hydroxymethyl)-7,8-dihydropterin => 6-Hydroxymethyl-7,8-dihydropterin diphosphate. ATP + 6-(Hydroxymethyl)-7,8-dihydropterin <=> AMP + 6-Hydroxymethyl-7,8-dihydropterin diphosphate (R03503, EC 2.7.6.3). Catalysed by 2-amino-4-hydroxy-6-hydroxymethyldihydropteridine diphosphokinase: folK (NG743_15825).
Step 9: From the product of step 7: 6-(Hydroxymethyl)-7,8-dihydropterin => Dihydropteroate. 6-(Hydroxymethyl)-7,8-dihydropterin + 4-Aminobenzoate <=> Dihydropteroate + H2O (R03066, EC 2.5.1.15). Catalysed by dihydropteroate synthase: folP (NG743_25915).
Step 10: From the product of step 8: 6-Hydroxymethyl-7,8-dihydropterin diphosphate => Dihydropteroate. 6-Hydroxymethyl-7,8-dihydropterin diphosphate + 4-Aminobenzoate <=> Diphosphate + Dihydropteroate (R03067, EC 2.5.1.15). Catalysed by dihydropteroate synthase: folP.
Step 11: Dihydropteroate => Dihydrofolate. Reaction R02237.
Step 12: Dihydrofolate <=> Tetrahydrofolate. Reaction R00936 or R00939.

Further reactions:
GTP => 2,5-Diamino-6-(5-phospho-D-ribosylamino)pyrimidin-4(3H)-one. GTP + 4 H2O <=> Formate + 2,5-Diamino-6-(5-phospho-D-ribosylamino)pyrimidin-4(3H)-one + 2 Orthophosphate (R00425, EC 3.5.4.25). Catalysed by 3,4-dihydroxy 2-butanone 4-phosphate synthase / GTP cyclohydrolase II: ribBA (NG743_02040).
GTP => (8S)-3',8-Cyclo-7,8-dihydroguanosine 5'-triphosphate. GTP + S-Adenosyl-L-methionine + Reduced acceptor <=> (8S)-3',8-Cyclo-7,8-dihydroguanosine 5'-triphosphate + 5'-Deoxyadenosine + L-Methionine + Acceptor (R09394, EC 4.1.99.22). Catalysed by GTP 3',8-cyclase: moaA (NG743_24565).
(8S)-3',8-Cyclo-7,8-dihydroguanosine 5'-triphosphate => Precursor Z. (8S)-3',8-Cyclo-7,8-dihydroguanosine 5'-triphosphate + H2O <=> Precursor Z + Diphosphate (R11372, EC 4.6.1.17). Catalysed by cyclic pyranopterin monophosphate synthase: moaC (NG743_16355).
Molybdopterin => Adenylated molybdopterin. ATP + Molybdopterin <=> Diphosphate + Adenylated molybdopterin (R09726, EC 2.7.7.75). Catalysed by molybdopterin adenylyltransferase: NG743_00720.
7,8-Dihydroneopterin => 7,8-Dihydroxanthopterin. 7,8-Dihydroneopterin + Oxygen <=> 7,8-Dihydroxanthopterin + Formate + Glycolaldehyde (R11037, EC 1.13.11.81). Catalysed by 7,8-dihydroneopterin aldolase/epimerase/oxygenase: folB.
7,8-Dihydroneopterin <=> 7,8-Dihydromonapterin (R11073, EC 5.1.99.8). Catalysed by 7,8-dihydroneopterin aldolase/epimerase/oxygenase: folB.
4a-Hydroxytetrahydrobiopterin => Dihydrobiopterin. 4a-Hydroxytetrahydrobiopterin <=> Dihydrobiopterin + H2O (R04734, EC 4.2.1.96). Catalysed by 4a-hydroxytetrahydrobiopterin dehydratase: NG743_21110.
Molybdoenzyme molybdenum cofactor => Guanylyl molybdenum cofactor. Molybdoenzyme molybdenum cofactor + GTP <=> Guanylyl molybdenum cofactor + Diphosphate (R11581, EC 2.7.7.77). Catalysed by molybdenum cofactor guanylyltransferase: NG743_22835.
Chorismate => 4-Amino-4-deoxychorismate. Chorismate + L-Glutamine <=> 4-Amino-4-deoxychorismate + L-Glutamate (R01716, EC 2.6.1.85). Catalysed by para-aminobenzoate synthetase / 4-amino-4-deoxychorismate lyase: pabB (NG743_16370).
4-Amino-4-deoxychorismate => 4-Aminobenzoate. 4-Amino-4-deoxychorismate <=> 4-Aminobenzoate + Pyruvate (R05553, EC 4.1.3.38). Catalysed by para-aminobenzoate synthetase / 4-amino-4-deoxychorismate lyase: pabB.

Modules complete in this genome:
PreQ1 biosynthesis, GTP => 7-Aminomethyl-7-deazaguanine (M00988)
